Sec pathway in Candidatus Endolissoclinum faulkneri L2

Genome GCF_000319385.1 (Alphaproteobacteria); 8 of 9 orthologous groups present.

- SecA, Preprotein translocase subunit SecA (COG0653): A1OE_RS03695 (WP_015089081.1, 921 aa)
- SecB, Preprotein translocase subunit SecB (COG1952): A1OE_RS00025 (WP_015087718.1, 158 aa)
- SecE, Preprotein translocase subunit SecE (COG0690): A1OE_RS00790 (WP_015087948.1, 66 aa)
- SecG, Protein translocase subunit SecG (COG1314): A1OE_RS01790 (WP_015088316.1, 103 aa)
- SecY, Preprotein translocase subunit SecY (COG0201): A1OE_RS00630 (WP_015087916.1, 452 aa)
- Srp, Signal recognition particle GTPase Srp/Ffh (COG0541): A1OE_RS01185 (WP_148276831.1, 474 aa)
- FtsY, Signal recognition particle GTPase FtsY (COG0552): A1OE_RS01330 (WP_015088155.1, 315 aa)
- YidC, Membrane protein insertase Oxa1/YidC/SpoIIIJ (COG0706): A1OE_RS01895 (WP_015088353.1, 569 aa)
Not found in this genome: Oxa1 (COG1422)
